A KEGG organism pathway
Organism: Corynebacterium gottingense (Prokaryotes > Bacteria > Actinomycetota > Corynebacterium)
Projected from a reference pathway through KEGG orthologs, so not all of it need apply to this organism.
Only part of this genome's gene assignments is listed here.

Reaction sequence 1 (genes listed for only part of it)
1) L-Aspartate => Iminoaspartate. Reaction R00481 or R07410 or R07407.
2) Iminoaspartate => Quinolinate. Quinolinate + 2 H2O + Orthophosphate <=> Iminoaspartate + Glycerone phosphate (R04292, EC 2.5.1.72). Catalysed by quinolinate synthase: nadA (CGOTT_00215).
3) Quinolinate => Nicotinate D-ribonucleotide. Nicotinate D-ribonucleotide + Diphosphate + CO2 <=> Quinolinate + 5-Phospho-alpha-D-ribose 1-diphosphate (R03348, EC 2.4.2.19). Catalysed by nicotinate-nucleotide pyrophosphorylase (carboxylating): nadC (CGOTT_00220).
4) Nicotinate D-ribonucleotide <=> Deamino-NAD+. ATP + Nicotinate D-ribonucleotide <=> Diphosphate + Deamino-NAD+ (R03005, EC 2.7.7.18). Catalysed by nicotinate-nucleotide adenylyltransferase: nadD (CGOTT_09085).
5) Deamino-NAD+ => NAD+. ATP + Deamino-NAD+ + Ammonia <=> AMP + Diphosphate + NAD+ (R00189, EC 6.3.1.5). Catalysed by NAD+ synthase: nadE (CGOTT_09555).

Further reactions
- Succinate semialdehyde => Succinate. Succinate semialdehyde + NAD+ + H2O <=> Succinate + NADH + H+ (R00713, EC 1.2.1.16). Catalysed by succinate-semialdehyde dehydrogenase / glutarate-semialdehyde dehydrogenase: gabD1 (CGOTT_03190), gabD2 (CGOTT_07140), gabD3 (CGOTT_08315).
- Succinate semialdehyde => Succinate. Succinate semialdehyde + NADP+ + H2O <=> Succinate + NADPH + H+ (R00714, EC 1.2.1.16, 1.2.1.79). Catalysed by succinate-semialdehyde dehydrogenase / glutarate-semialdehyde dehydrogenase: gabD1, gabD2, gabD3.
- Nicotinate D-ribonucleotide <=> Nicotinate. Nicotinate D-ribonucleotide + Diphosphate + ADP + Orthophosphate <=> Nicotinate + 5-Phospho-alpha-D-ribose 1-diphosphate + ATP + H2O + H+ (R01724, EC 6.3.4.21). Catalysed by nicotinate phosphoribosyltransferase: pncB1 (CGOTT_09495).
- Nicotinate D-ribonucleotide => Nicotinate D-ribonucleoside. Nicotinate D-ribonucleotide + H2O <=> Nicotinate D-ribonucleoside + Orthophosphate (R03346, EC 3.1.3.5). Catalysed by 5'-nucleotidase: yhcR1 (CGOTT_04245), yhcR2 (CGOTT_06510); 5'-nucleotidase: nagD (CGOTT_08310).
- Deamino-NAD+ => Nicotinate D-ribonucleotide. Deamino-NAD+ + H2O <=> AMP + Nicotinate D-ribonucleotide (R03004, EC 3.6.1.22). Catalysed by NAD+ diphosphatase: nudC (CGOTT_02965).
- Nicotinamide => Nicotinate. Nicotinamide + H2O <=> Nicotinate + Ammonia (R01268, EC 3.5.1.19). Catalysed by nicotinamidase/pyrazinamidase: CGOTT_09410.
- NAD+ => Nicotinamide D-ribonucleotide. NAD+ + H2O <=> AMP + Nicotinamide D-ribonucleotide (R00103, EC 3.6.1.22). Catalysed by NAD+ diphosphatase: nudC.
- Nicotinamide D-ribonucleotide <=> NAD+. ATP + Nicotinamide D-ribonucleotide <=> Diphosphate + NAD+ (R00137, EC 2.7.7.18). Catalysed by nicotinate-nucleotide adenylyltransferase: nadD.
- NAD+ => NADP+. ATP + NAD+ <=> ADP + NADP+ (R00104, EC 2.7.1.23). Catalysed by NAD+ kinase: ppnK (CGOTT_05665).
- NAD+ => Nicotinamide. NAD+ + Histone N6-acetyl-L-lysine + H2O <=> Nicotinamide + Histone-L-lysine + O-Acetyl-ADP-ribose + H+ (R10633, EC 2.3.1.286). Catalysed by NAD-dependent protein deacetylase/lipoamidase: cobB2 (CGOTT_07265).
- NAD+ => Nicotinamide. NAD+ + Protein N6-acetyl-L-lysine + H2O <=> Nicotinamide + Protein lysine + O-Acetyl-ADP-ribose + H+ (R10634, EC 2.3.1.286). Catalysed by NAD-dependent protein deacetylase/lipoamidase: cobB2.
- Nicotinamide D-ribonucleotide => Nicotinate D-ribonucleotide. Nicotinamide D-ribonucleotide + H2O <=> Nicotinate D-ribonucleotide + Ammonia (R02322, EC 3.5.1.42). Catalysed by nicotinamide-nucleotide amidase: cinA (CGOTT_07045).
- Nicotinamide D-ribonucleotide => Nicotinamide-beta-riboside. Nicotinamide D-ribonucleotide + H2O <=> Nicotinamide-beta-riboside + Orthophosphate (R02323, EC 3.1.3.5). Catalysed by 5'-nucleotidase: yhcR1, yhcR2; 5'-nucleotidase: nagD.

The pathway described above: Nicotinate and nicotinamide metabolism - Corynebacterium gottingense
KEGG pathway cgoi00760
Class: Metabolism > Metabolism of cofactors and vitamins
